Organism: Carica papaya
Source: MapMan bin assignment (PLAZA 5.0)

Genes assigned to this bin (1):
- Cpa.g.sc7.103

MapMan bin: Protein biosynthesis > ribosome biogenesis > large ribosomal subunit (LSU) > LSU proteome > component RPL11
Identifier: 17.1.2.1.11
Parent bin: Protein biosynthesis > ribosome biogenesis > large ribosomal subunit (LSU) > LSU proteome
